Nucleotide excision repair - Pelecanus crispus (Dalmatian pelican)
KEGG pathway pcri03420
Organism: Pelecanus crispus (Dalmatian pelican) (Eukaryotes > Animals > Birds > other Neoaves)
The steps and any description are KEGG's general ones. This genome's genes are matched to them by orthology.
Class: Genetic Information Processing > Replication and repair

[Genes]
- CUL4A (104033226): cullin-4A [K10609]
- CUL4B (104035967): cullin-4B [K10609]
- DDB1 (104023757): DNA damage-binding protein 1 [K10610]
- DDB2 (104025346): DNA damage-binding protein 2 isoform X1 [K10140]
- XPC (104024624): DNA repair protein complementing XP-C cells [K10838]
- RAD23B (104025057): UV excision repair protein RAD23 homolog B [K10839]
- 104026129: centrin-1 [K10840]
- ERCC8 (104027941): DNA excision repair protein ERCC-8 isoform X1 [K10570]
- UVSSA (104031176): UV-stimulated scaffold protein A [K23720]
- POLR2B (104028404): DNA-directed RNA polymerase II subunit RPB2 [K03010; EC 2.7.7.6]
- POLR2C (104024159): DNA-directed RNA polymerase II subunit RPB3 [K03011]
- POLR2D (104026272): DNA-directed RNA polymerase II subunit RPB4 [K03012]
- POLR2E (104024011): DNA-directed RNA polymerases I, II, and III subunit RPABC1 [K03013]
- POLR2F (104034710): DNA-directed RNA polymerases I, II, and III subunit RPABC2 [K03014]
- POLR2H (104028100): DNA-directed RNA polymerases I, II, and III subunit RPABC3 isoform X1 [K03016]
- POLR2K (104026198): DNA-directed RNA polymerases I, II, and III subunit RPABC4 [K03009]
- POLR2J (104024475): DNA-directed RNA polymerase II subunit RPB11-a [K03008]
- POLR2M (104028817): protein GRINL1A [K21987]
- CDK7 (104027774): cyclin-dependent kinase 7 [K02202; EC 2.7.11.22, 2.7.11.23]
- MNAT1 (104032591): CDK-activating kinase assembly factor MAT1 [K10842]
- CCNH (104024898): cyclin-H [K06634]
- ERCC3 (104025149): TFIIH basal transcription factor complex helicase XPB subunit [K10843; EC 5.6.2.4]
- GTF2H5 (104026866): general transcription factor IIH subunit 5 [K10845]
- GTF2H1 (104024150): general transcription factor IIH subunit 1 [K03141]
- GTF2H2 (104023934): general transcription factor IIH subunit 2 [K03142]
- GTF2H3 (104024771): general transcription factor IIH subunit 3 [K03143]
- ERCC5 (104030891): DNA repair protein complementing XP-G cells [K10846]
- XPA (104039151): DNA repair protein complementing XP-A cells [K10847]
- RPA1 (104031763): replication protein A 70 kDa DNA-binding subunit isoform X1 [K07466]
- RPA2 (104025238): replication protein A 32 kDa subunit [K10739]
- RPA3 (104035906): replication protein A 14 kDa subunit [K10740]
- ERCC4 (104032355): DNA repair endonuclease XPF [K10848; EC 3.1.-.-]
- POLD3 (104036386): LOW QUALITY PROTEIN: DNA polymerase delta subunit 3 [K03504]
- POLE (104036848): DNA polymerase epsilon catalytic subunit A [K02324; EC 2.7.7.7]
- POLE2 (104039118): DNA polymerase epsilon subunit 2 [K02325; EC 2.7.7.7]
- POLE3 (104028502): DNA polymerase epsilon subunit 3 [K02326; EC 2.7.7.7]
- PCNA (104033747): proliferating cell nuclear antigen [K04802]
- RFC1 (104030351): replication factor C subunit 1 [K10754]
- RFC4 (104024606): replication factor C subunit 4 [K10755]
- RFC2 (104024870): replication factor C subunit 2 [K10755]
- RFC5 (104031932): replication factor C subunit 5 [K10756]
- RFC3 (104036213): replication factor C subunit 3 [K10756]
